Organism: Gossypium raimondii

Inferred computationally, by protein orthology, from the curated rice pathway; names of forms and residue numbers follow that pathway's proteins.

Steps, following the curated links (steps without a link are placed after those that make their inputs):

1. Methionine adenosyltransferase
Inputs: L-Met + ATP + H2O
Outputs: AdoMet + Pi + PPi
Location: cytosol
Catalysed by: Homologues of S-adenosylmethionine synthetase (LOC_OS05G04510.1), methionine adenosyltransferase activity (EC 2.5.1.6)
Where:
  L-Met = L-methionine zwitterion
  AdoMet = S-adenosyl-L-methionine zwitterion
  Homologues of S-adenosylmethionine synthetase (LOC_OS05G04510.1) = any of LOC105764021, LOC105791487, LOC105802918, LOC105795115
Follows, from another pathway: 5-methyltetrahydropteroyltriglutamate--homocysteine S-methyltransferase
Leads to: step 2

2. 1-aminocyclopropane-1-carboxylate synthase
Inputs: AdoMet
Outputs: 5'-methylthioadenosine + 1-aminocyclopropane-1-carboxylate
Location: cytosol
Catalysed by: aminocyclopropane carboxylate synthetase, 1-aminocyclopropane-1-carboxylate synthase activity (EC 4.4.1.14)
Where:
  5'-methylthioadenosine = 5'-S-methyl-5'-thioadenosine
  1-aminocyclopropane-1-carboxylate = 1-aminocyclopropanecarboxylic acid
  aminocyclopropane carboxylate synthetase = any of Homologues of aminocyclopropane carboxylate synthase (LOC_OS04G48850.1), Homologues of aminocyclopropane carboxylase synthase (LOC_OS01G09700.1), Homologues of aminocyclopropane carboxylase synthase (LOC_OS03G51740.1)
  Homologues of aminocyclopropane carboxylate synthase (LOC_OS04G48850.1) = any of LOC105802741, LOC105763853
  Homologues of aminocyclopropane carboxylase synthase (LOC_OS01G09700.1) = any of LOC105766030, LOC105791126
  Homologues of aminocyclopropane carboxylase synthase (LOC_OS03G51740.1) = any of LOC105802246, LOC105804075, LOC105789777, LOC105767610, B456_002G136900, LOC105767540, LOC105777048
Leads to: step 3
Leads on, in another pathway, to: 1-aminocyclopropane-1-carboxylate oxidase

3. Methylthioadenosine nucleosidase
Inputs: 5'-methylthioadenosine + H2O
Outputs: 5-methylthioribose + Ade
Location: cytosol
Catalysed by: LOC105795383, methylthioadenosine nucleosidase activity (EC 3.2.2.16)
Where:
  5-methylthioribose = S-methyl-5-thio-D-ribose
  Ade = adenine

4. 5-methylthioribose-1-phosphate isomerase
Inputs: 5-methylthioribose-1-phosphate
Outputs: 5-methylthioribulose-1-phosphate
Location: cytosol
Catalysed by: Homologues of methylthioribose-1-phosphate isomerase (LOC_OS11G11050.1), S-methyl-5-thioribose-1-phosphate isomerase activity (EC 5.3.1.23)
Where:
  5-methylthioribose-1-phosphate = S-methyl-5-thio-alpha-D-ribose 1-phosphate
  5-methylthioribulose-1-phosphate = S-methyl-5-thio-D-ribulose 1-phosphate
  Homologues of methylthioribose-1-phosphate isomerase (LOC_OS11G11050.1) = any of LOC105783730, LOC105795899

Genes (18): B456_002G136900, LOC105763853, LOC105764021, LOC105766030, LOC105767540, LOC105767610, LOC105777048, LOC105783730, LOC105789777, LOC105791126, LOC105791487, LOC105795115, LOC105795383, LOC105795899, LOC105802246, LOC105802741, LOC105802918, LOC105804075

Name of the pathway: Methionine salvage pathway
Plant Reactome R-GRA-1119624; GO: L-methionine salvage (GO:0071267)

Parent pathway: Amino acid metabolism